# Monobactam biosynthesis - Burkholderia mallei NCTC 10247
KEGG pathway bmaz00261
Organism: Burkholderia mallei NCTC 10247 (Prokaryotes > Bacteria > Betaproteobacteria > Burkholderia)
Derived from the reference map by orthology, which does not show that the pathway is active here.
Class: Metabolism > Biosynthesis of other secondary metabolites

Monobactams are beta-lactam antibiotics containing a monocyclic beta-lactam nucleus, which is structurally different from penicillin and cephalosporin core structures with another fused ring. This diagram shows biosynthesis of nocardicin A, a naturally occurring monobactam, via the pentapeptide formed by condensation of L-4-hydroxyphenylglycine (L-pHPG), L-arginine and L-serine. Other naturally occurring monobactams are also shown but the biosynthetic pathway is not yet fully characterized. Sulfazecin and other 3-aminomonobactamic acid derivatives are derived from serine or threonine, and tabtoxinine-beta-lactam is a phytotoxin. Aztreonam, a synthetic monobactam originally isolated as SQ 26,180 from Chromobacterium violaceum, is the first clinically used monobactam.

Reactions:
* L-4-Hydroxyphenylglycine + L-Arginine + L-Serine => Nocardicin G. 5 ATP + 3 L-4-Hydroxyphenylglycine + L-Arginine + L-Serine + H2O <=> 5 AMP + 5 Diphosphate + Nocardicin G + L-4-Hydroxyphenylglycyl-L-arginine (R10880). Catalysed by MbtH protein: BM44_2147, BM44_2209, mbtH (BM44_4387).
* L-Aspartate => 4-Phospho-L-aspartate. ATP + L-Aspartate <=> ADP + 4-Phospho-L-aspartate (R00480, EC 2.7.2.4). Catalysed by aspartate kinase: BM44_1713.
* Sulfate => Adenylyl sulfate. ATP + Sulfate <=> Diphosphate + Adenylyl sulfate (R00529, EC 2.7.7.4). Catalysed by sulfate adenylyltransferase subunit 1: cysN (BM44_1518); sulfate adenylyltransferase subunit 2: cysD (BM44_1517), cysD (BM44_1738).
* Pyruvate + L-Aspartate 4-semialdehyde => (2S,4S)-4-Hydroxy-2,3,4,5-tetrahydrodipicolinate. L-Aspartate 4-semialdehyde + Pyruvate <=> (2S,4S)-4-Hydroxy-2,3,4,5-tetrahydrodipicolinate + H2O (R10147, EC 4.3.3.7). Catalysed by 4-hydroxy-tetrahydrodipicolinate synthase: dapA (BM44_1693), BM44_2716.
* (2S,4S)-4-Hydroxy-2,3,4,5-tetrahydrodipicolinate => 2,3,4,5-Tetrahydrodipicolinate. 2,3,4,5-Tetrahydrodipicolinate + NAD+ + H2O <=> (2S,4S)-4-Hydroxy-2,3,4,5-tetrahydrodipicolinate + NADH + H+ (R04198, EC 1.17.1.8). Catalysed by 4-hydroxy-tetrahydrodipicolinate reductase: dapB (BM44_678).
* (2S,4S)-4-Hydroxy-2,3,4,5-tetrahydrodipicolinate => 2,3,4,5-Tetrahydrodipicolinate. 2,3,4,5-Tetrahydrodipicolinate + NADP+ + H2O <=> (2S,4S)-4-Hydroxy-2,3,4,5-tetrahydrodipicolinate + NADPH + H+ (R04199, EC 1.17.1.8). Catalysed by 4-hydroxy-tetrahydrodipicolinate reductase: dapB.

Other genes on the map:
* asd (BM44_3238): aspartate-semialdehyde dehydrogenase [K00133; EC 1.2.1.11]

Compounds on the reference map, across all species:
S-Adenosyl-L-methionine; Pyruvate; L-Aspartate; Sulfate; L-Arginine; L-Serine; L-Tyrosine; L-Threonine; Adenylyl sulfate; L-Aspartate 4-semialdehyde; Isonocardicin A; 3-(4-Hydroxyphenyl)pyruvate; Nocardicin E; Nocardicin A; 4-Phospho-L-aspartate; (S)-4-Hydroxymandelate; 4-Hydroxyphenylglyoxylate; 2,3,4,5-Tetrahydrodipicolinate; N-Acetyl-L-2-amino-6-oxopimelate; L-4-Hydroxyphenylglycine; SQ 26180; Nocardicin C; Isonocardicin C; Nocardicin G; (2S,4S)-4-Hydroxy-2,3,4,5-tetrahydrodipicolinate; C20911; C20912; C20913; C20914; C20915; C20916; Tabtoxin; Tabtoxinine-beta-lactam; Isotabtoxin; Tabtoxinine-delta-lactam; N1-Acetyl-tabtoxinine-beta-lactam; Sulfazecin; MM 42842; 3alpha-Hydroxy-3-aminoacylmonobactamic acid

Related pathways:
* Alanine, aspartate and glutamate metabolism; Glycine, serine and threonine metabolism; Lysine biosynthesis; Phenylalanine, tyrosine and tryptophan biosynthesis
